Lipid IV(A) biosynthesis in Marinomonas posidonica IVIA-Po-181

Class: Glycolipid biosynthesis. Proteins placed by automatic annotation (unreviewed entries).

Sub-pathway: lipid IV(A) from (3R)-3-hydroxytetradecanoyl-[acyl-carrier-protein] and UDP-N-acetyl-alpha-D-glucosamine
Step 1 of 6: acyl-[acyl-carrier-protein]--UDP-N-acetylglucosamine O-acyltransferase (EC 2.3.1.129). Genes: lpxA (Mar181_2618, F6CY17)
  a (3R)-hydroxyacyl-[ACP] + UDP-N-acetyl-alpha-D-glucosamine = a UDP-3-O-[(3R)-3-hydroxyacyl]-N-acetyl-alpha-D-glucosamine + holo-[ACP] [RHEA:67812]
Step 2 of 6: UDP-3-O-acyl-N-acetylglucosamine deacetylase (EC 3.5.1.108). Genes: lpxC (Mar181_1462, F6CXU3)
  a UDP-3-O-[(3R)-3-hydroxyacyl]-N-acetyl-alpha-D-glucosamine + H2O = a UDP-3-O-[(3R)-3-hydroxyacyl]-alpha-D-glucosamine + acetate [RHEA:67816]
Step 4 of 6: UDP-2,3-diacylglucosamine diphosphatase (EC 3.6.1.54). Genes: lpxH (Mar181_1884, F6CRR9)
  UDP-2-N,3-O-bis[(3R)-3-hydroxytetradecanoyl]-alpha-D-glucosamine + H2O = 2-N,3-O-bis[(3R)-3-hydroxytetradecanoyl]-alpha-D-glucosaminyl 1-phosphate + UMP + 2 H(+) [RHEA:25213]
Step 6 of 6: tetraacyldisaccharide 4'-kinase (EC 2.7.1.130). Genes: lpxK (Mar181_1836, F6D167)
  a lipid A disaccharide + ATP = a lipid IVA + ADP + H(+) [RHEA:67840]
